Lipids in Sphingomonas sanxanigenens DSM 19645 NX02
Subsystem of EMBL GEMs Sphingomonas sanxanigenens DSM 19645 NX02, a genome-scale metabolic model of Sphingomonas sanxanigenens DSM 19645 NX02. It holds 6 reactions and 5 genes.
The model file names no subsystems; reactions are grouped by the subsystem or pathway that their identifiers have in BiGG, VMH, KEGG or MetaCyc, so a group may be only a fragment of its pathway.

1. Acetyl CoA C acyltransferase  decanoyl CoA (ACACT5r_1), EC 2.3.1.16
   Acetyl-CoA + Decanoyl CoA ⇌ 3-Oxododecanoyl-CoA + CoA  (cytosol)
   Genes: WP_004206969.1

2. Acetyl CoA C acyltransferase  dodecanoyl CoA (ACACT6r_1)
   Acetyl-CoA + Dodecanoyl CoA n C120CoA ⇌ 3-Oxotetradecanoyl-CoA + CoA  (cytosol)
   Genes: WP_004206969.1

3. Acyl CoA dehydrogenase  2 methylbutnoyl CoA (ACOAD20), EC 1.3.99.2
   O2 + 2 2-Methylbutanoyl-CoA → 2 H2O + 2 Trans-2-Methylbut-2-enoyl-CoA  (cytosol)
   Genes: WP_025294277.1 or WP_084717581.1

4. Acyl CoA dehydrogenase  decanoyl CoA (ACOAD4_1), EC 1.1.1, 1.3.99.3
   NAD+ + Decanoyl CoA ⇌ Trans-Dec-2-enoyl-CoA + H+ + NADH  (cytosol)
   Genes: WP_025291292.1 or WP_025294277.1

5. Acyl CoA dehydrogenase  dodecanoyl CoA (ACOAD5_1)
   NAD+ + Dodecanoyl CoA n C120CoA ⇌ H+ + NADH + Trans Dodec 2 enoyl CoA  (cytosol)
   Genes: WP_025291292.1 or WP_025294277.1

6. 3 hydroxyacyl CoA dehydrogenase (HACOADr)
   NAD+ + 3-Hydroxy-2-methylpropanoate → H+ + NADH + S Methylmalonate semialdehyde  (cytosol)
   Genes: WP_025290591.1